UDP-alpha-D-glucuronate biosynthesis in Marinicauda algicola

Class: Nucleotide-sugar biosynthesis. Proteins placed by automatic annotation (unreviewed entries).

Sub-pathway: UDP-alpha-D-glucuronate from UDP-alpha-D-glucose
Step 1 of 1: UDP-glucose 6-dehydrogenase (EC 1.1.1.22). Genes: E5163_04105 (A0A4S2H3W3)
  UDP-alpha-D-glucose + 2 NAD(+) + H2O = UDP-alpha-D-glucuronate + 2 NADH + 3 H(+) [RHEA:23596]
